Malonyl-CoA biosynthesis in Caballeronia cordobensis

Class: Lipid metabolism. Proteins placed by automatic annotation (unreviewed entries).

Sub-pathway: malonyl-CoA from acetyl-CoA
Step 1 of 1: biotin carboxylase (EC 6.3.4.14). Genes: AWB70_05822 (A0A158J364)
  N(6)-biotinyl-L-lysyl-[protein] + hydrogencarbonate + ATP = N(6)-carboxybiotinyl-L-lysyl-[protein] + ADP + phosphate + H(+) [RHEA:13501]
Step 1 of 1: acetyl-CoA carboxytransferase (EC 2.1.3.15). Genes: accD (AWB70_04766, A0A158IGW2), accA (AWB70_04843, A0A158II94)
  N(6)-carboxybiotinyl-L-lysyl-[protein] + acetyl-CoA = N(6)-biotinyl-L-lysyl-[protein] + malonyl-CoA [RHEA:54728]
